# Ascorbate and aldarate metabolism - Nitrosomonas communis
KEGG pathway nco00053
Organism: Nitrosomonas communis (Prokaryotes > Bacteria > Betaproteobacteria > Nitrosomonas)
The steps and any description are KEGG's general ones. This genome's genes are matched to them by orthology.
Class: Metabolism > Carbohydrate metabolism

[UDP-GlcA/GalA biosynthesis, UDP-Glc => UDP-GlcA => UDP-GalA (module M00999, complete in this genome)]
Step 1: UDP-glucose => UDP-glucuronate. UDP-glucose + H2O + 2 NAD+ <=> UDP-glucuronate + 2 NADH + 2 H+ (R00286, EC 1.1.1.22). Catalysed by UDPglucose 6-dehydrogenase: AAW31_08035.
Step 2: UDP-glucuronate <=> UDP-D-galacturonate (R01385, EC 5.1.3.6). Catalysed by UDP-glucuronate 4-epimerase: AAW31_08040.

[Further reactions]
* 5-Dehydro-4-deoxy-D-glucarate <=> 2-Hydroxy-3-oxopropanoate + Pyruvate. 5-Dehydro-4-deoxy-D-glucarate <=> Pyruvate + 2-Hydroxy-3-oxopropanoate (R02754, EC 4.1.2.20). Catalysed by 2-dehydro-3-deoxyglucarate aldolase: AAW31_15910.
* 2-Hydroxy-3-oxopropanoate + Pyruvate <=> 2-Dehydro-3-deoxy-D-glucarate (R03277, EC 4.1.2.20). Catalysed by 2-dehydro-3-deoxyglucarate aldolase: AAW31_15910.

[Modules complete in this genome]
* UDP-GlcA/GalA biosynthesis, UDP-Glc => UDP-GlcA => UDP-GalA (M00999)
